Organism: Zea mays CML247
Source: MaizeGDB_E2P2_CML247 E2P2 pathway table (computationally predicted pathway/genome database)

Steps:
1. 4-coumarate + coenzyme A + ATP => (E)-4-coumaroyl-CoA + AMP + diphosphate (EC 6.2.1.12)
   enzyme: 4-coumarate--CoA ligase, encoded by Zm00023ab002890, Zm00023ab005040, Zm00023ab042280, Zm00023ab152560, Zm00023ab183230, Zm00023ab193430, Zm00023ab240330, Zm00023ab307190, Zm00023ab400150, Zm00023ab414740
2. (E)-4-coumaroyl-CoA + 2-oxoglutarate + dioxygen => 2,4-dihydroxycinnamoyl-CoA + succinate + CO2 (EC 1.14.11)
   no enzyme is linked to this step in the database
3. 2,4-dihydroxycinnamoyl-CoA => umbelliferone + coenzyme A (spontaneous)

Genes (10): Zm00023ab002890, Zm00023ab005040, Zm00023ab042280, Zm00023ab152560, Zm00023ab183230, Zm00023ab193430, Zm00023ab240330, Zm00023ab307190, Zm00023ab400150, Zm00023ab414740

The pathway described above is: umbelliferone biosynthesis

Identifier: PWY-6982
Pathway class: Coumarins Biosynthesis
Linked pathways: 4-coumarate -> phenylpropanoid biosynthesis, initial reactions
Evidence in the reference record: computational

Summary (from the reference record of this pathway):
Umbelliferone is a coumarin found in all higher plants and an important intermediate in the synthesis of more complex derivatives, such as poly-hydroxylated/methoxylated/prenylated coumarins, furanocoumarins and pyranocoumarins. Early tracer experiments performed with Anthoxanthum nitens (vanilla grass) and Melilotus officinalis [PMID 13805037] and with Lavandula angustifolia (lavender) [PMID 13873722] showed that cinnamate is incorporated into coumarin and 7-hydroxycoumarins and that para-hydroxylation was a prerequisite for ortho-hydroxylation. These observations lead to proposing that umbelliferone is formed after the ortho-hydroxylation of 4-coumarate that leads to synthesis of 2,4-dihydroxycinnamate, and that the latter is subsequently transformed into umbelliferone by the spontaneous closure of the lactone ring, which occurs under acidic or neutral conditions (reviewed in ). 4-coumaroyl 2'-hydroxylase, a 2-oxoglutarate-dependent dioxygenase enzyme that catalyzes this hydroxylation, was identified much later from the common rue, Ruta graveolens [PMID 22168819]. The purified enzyme could not accept 4-coumarate, but catalyzed the hydroxylation of the activated form 4-coumaroyl-CoA, producing 2,4-dihydroxycinnamate which undergoes spontaneous lactonization to form umbelliferone. The same enzyme can also hydroxylate 6'-hydroxyferuloyl-CoA, forming 6'-hydroxyferuloyl-CoA that lactonizes spontaneously to form scopoletin [PMID 22168819] (see scopoletin biosynthesis). and
